Prephenate biosynthesis in Maridesulfovibrio gilichinskyi

Class: Metabolic intermediate biosynthesis. Proteins placed by automatic annotation (unreviewed entries).

Sub-pathway: prephenate from chorismate
Step 1 of 1: chorismate mutase (EC 5.4.99.5); prephenate dehydratase (EC 4.2.1.51). Genes: SAMN06295933_2070 (A0A1X7DNB9)
  chorismate = prephenate [RHEA:13897]
  prephenate + H(+) = 3-phenylpyruvate + CO2 + H2O [RHEA:21648]
